A KEGG organism pathway
Organism: Grus americana (Whooping crane) (Eukaryotes > Animals > Birds > other Neoaves)
Projected from a reference pathway through KEGG orthologs, so not all of it need apply to this organism.
Only part of this genome's gene assignments is listed here.

## Interactions and regulation (reference wiring, genes placed by orthology)
  RAB5A/RAB5B/RAB5C binds PIK3C3.
  RAB7A binds RILP.
  RILP binds the complex of DYNC1H1 group (DYNC1H1, DYNC2H1, DYNC1I1, DYNC1I2, DYNC2LI1, DYNLL2, DYNLRB2, DYNLRB1, DYNLT3, DYNLT1, 129213949 [DYNLL]) + DCTN1 group (DCTN1, DCTN2, DCTN3, DCTN4, DCTN5, DCTN6, ACTR1A, ACTR10).
  The complex of DYNC1H1 group + DCTN1 group binds TUBB group (TUBB, TUBB6, TUBB3, TUBB1, TUBB4B, 129202553 [TUBB], 129202554 [TUBB]).
  RAB7A binds FYCO1.
  FYCO1 binds KIF5B group (KIF5B, KIF5C, KLC4, KLC1).
  KIF5B group binds TUBB group.
  ARL8A/ARL8B/129201405 [ARL8] binds PLEKHM2.
  PLEKHM2 activates KIF5B group.
  The complex of EXOC7 + EXOC2 + EXOC5 binds EXOC4.
  PLEKHM2 inhibits RAB9A/RAB9B.
  RAB9A/RAB9B binds GCC2.
  PFN3/PFN2 indirectly activates ACTB/ACTG1/129210631 [ACTB_G1].
  FLNA indirectly activates ACTB/ACTG1/129210631 [ACTB_G1].
  RALA activates the complex of EXOC2 + EXOC4 + EXOC5.
  CDC42 indirectly activates NOD1 and PAK3.
  PAK3 activates MYO6 and RAF1 by phosphorylation.
  MYO6 indirectly activates PIK3CB group (PIK3CB, PIK3CA, PIK3CD, PIK3CG, PIK3C2B, PIK3C2A, PIK3C2G).
  PIK3CB group is linked to CYTH4 group (CYTH4, CYTH2, CYTH3, CYTH1) via Phosphatidylinositol-3,4,5-trisphosphate.
  PIK3CB group is linked to SNX18/SNX9/SNX33 via 1-Phosphatidyl-1D-myo-inositol 3,4-bisphosphate.
  SNX18/SNX9/SNX33 indirectly activates WASL and DNM2.
  CYTH4 group activates ARF6.
  ARF6 activates ARF1.
  ARF1 activates the complex of WASF3/129211982 [WASF3] + ABI1 + BRK1 + NCKAP1L/NCKAP1 + CYFIP2/CYFIP1.
  The complex of WASF3/129211982 [WASF3] + ABI1 + BRK1 + NCKAP1L/NCKAP1 + CYFIP2/CYFIP1 activates ACTR2 group (ACTR2, ACTR3B, ACTR3, ARPC5, ARPC4, ARPC1A, ARPC2, 129213129 [ARPC1A_B]).
  ACTR2 group activates ACTB/ACTG1/129210631 [ACTB_G1].
  RAF1 activates MAP2K1/MAP2K2 by phosphorylation.
  MAP2K1/MAP2K2 activates MAPK1 by phosphorylation.
  MAPK1 activates FOS/JUN.
  FOS/JUN induces expression of IL6.
  NOD1 activates RIPK2.
  RIPK2 indirectly activates the complex of NFKB1 + RELA.
  The complex of NFKB1 + RELA induces expression of IL6.
  129211618 [RHOG] activates ELMO1/ELMO2.
  RHOA activates ROCK2.
  RHOA indirectly activates NOD1.
  ROCK2 activates MYL2 group (MYL2, MYL9, MYL10, MYL12B, 129202924 [MYL12]) by phosphorylation.
  RAC1 indirectly activates NOD1 and PAK3.
  RAC1 activates the complex of WASF3/129211982 [WASF3] + ABI1 + BRK1 + NCKAP1L/NCKAP1 + CYFIP2/CYFIP1.
  HSP90B1 activates RIPK2.
  CSE1L activates KPNA1/KPNA3/KPNA4.
  KPNA1/KPNA3/KPNA4 activates the complex of NFKB1 + RELA.
  129205841 [TLR2] activates the complex of MYD88 + TIRAP.
  The complex of MYD88 + TIRAP activates IRAK4.
  IRAK4 activates TRAF6.
  TRAF6 activates the complex of MAP3K7 + TAB1/TAB2/TAB3.
  The complex of MAP3K7 + TAB1/TAB2/TAB3 activates the complex of IKBKB + CHUK, MAP2K3/MAP2K6 and MAP2K4/MAP2K7 by phosphorylation.
  The complex of IKBKB + CHUK phosphorylates NFKBIA.
  NFKBIA dissociates from the complex of NFKB1 + RELA.
  MAP2K4/MAP2K7 activates MAPK10/MAPK8/MAPK9 by phosphorylation.
  MAPK10/MAPK8/MAPK9 activates FOS/JUN by phosphorylation.
  MAP2K3/MAP2K6 activates MAPK1 by phosphorylation.
  The complex of MYD88 + TIRAP activates IRAK4.
  SKP1 activates NFKBIA by ubiquitination.
  MYD88 activates IRAK4.
  HRAS activates RAF1.
  CTNNB1 activates TCF7/TCF7L2/LEF1.
  TCF7/TCF7L2/LEF1 induces expression of MYC.
  129197998 [TNFRSF1A] activates the complex of TRADD + TRAF2 + BIRC2.
  The complex of TRADD + TRAF2 + BIRC2 activates the complex of MAP3K7 + TAB1/TAB2/TAB3 and FADD.
  FADD activates CASP8.
  CASP8 activates CASP3 and CASP7.
  GAPDH activates the complex of TRADD + TRAF2 + BIRC2.
  RHOB/RHOH indirectly activates AKT2/AKT3/AKT1.
  AKT2/AKT3/AKT1 indirectly inhibits CASP3.
  TRAF6 indirectly inhibits BCL2.
  TRAF6 indirectly activates BAK1.
  BAK1 indirectly activates 129203180 [CYC].

## Genes
  GAPDH (129205860): glyceraldehyde 3-phosphate dehydrogenase (phosphorylating) [K00134; EC 1.2.1.12]
  PIK3C3 (129199109): phosphatidylinositol 3-kinase [K00914; EC 2.7.1.137]
  PIK3CB (129209925): phosphatidylinositol-4,5-bisphosphate 3-kinase catalytic subunit alpha/beta/delta [K00922; EC 2.7.1.153]
  PIK3CA (129210273): phosphatidylinositol-4,5-bisphosphate 3-kinase catalytic subunit alpha/beta/delta [K00922; EC 2.7.1.153]
  PIK3CD (129215821): phosphatidylinositol-4,5-bisphosphate 3-kinase catalytic subunit alpha/beta/delta [K00922; EC 2.7.1.153]
  PIK3C2B (129196497): phosphatidylinositol-4-phosphate 3-kinase [K00923; EC 2.7.1.154]
  PIK3C2A (129207203): phosphatidylinositol-4-phosphate 3-kinase [K00923; EC 2.7.1.154]
  PIK3C2G (129210889): phosphatidylinositol-4-phosphate 3-kinase [K00923; EC 2.7.1.154]
  CTNNB1 (129202054): catenin beta 1 [K02105]
  BCL2 (129203327): apoptosis regulator Bcl-2 [K02161]
  CASP3 (129205749): caspase 3 [K02187; EC 3.4.22.56]
  FADD (129206938): FAS-associated death domain protein [K02373]
  NFKB1 (129206474): nuclear factor NF-kappa-B p105 subunit [K02580]
  TCF7 (129212594): transcription factor 7 [K02620]
  HRAS (129207498): GTPase HRas [K02833]
  SKP1 (129212595): S-phase kinase-associated protein 1 [K03094]
  129197998: tumor necrosis factor receptor superfamily member 1A [K03158]
  TRADD (129212499): tumor necrosis factor receptor type 1-associated DEATH domain protein [K03171]
  TRAF2 (129215339): TNF receptor-associated factor 2 [K03173; EC 2.3.2.27]
  TRAF6 (129206658): TNF receptor-associated factor 6 [K03175; EC 2.3.2.27]
  TXN2 (129197355): thioredoxin [K03671]
  129199563: thioredoxin [K03671]
  RAF1 (129211181): RAF proto-oncogene serine/threonine-protein kinase [K04366; EC 2.7.11.1]
  MAP2K1 (129210639): mitogen-activated protein kinase kinase 1 [K04368; EC 2.7.12.2]
  MAP2K2 (129197149): mitogen-activated protein kinase kinase 2 [K04369; EC 2.7.12.2]
  MAPK1 (129214000): mitogen-activated protein kinase 1/3 [K04371; EC 2.7.11.24]
  MYC (129203603): Myc proto-oncogene protein [K04377]
  FOS (129206611): proto-oncogene protein c-fos [K04379]
  RAC1 (129213069): Ras-related C3 botulinum toxin substrate 1 [K04392]
  CDC42 (129215749): cell division control protein 42 [K04393]
  CASP7 (129209047): caspase 7 [K04397; EC 3.4.22.60]
  CASP8 (129208279): caspase 8 [K04398; EC 3.4.22.61]
  TAB1 (129213512): TAK1-binding protein 1 [K04403]
  TAB2 (129204394): TAK1-binding protein 2 [K04404]
  MAP3K7 (129204368): mitogen-activated protein kinase kinase kinase 7 [K04427; EC 2.7.11.25]
  MAP2K4 (129214515): mitogen-activated protein kinase kinase 4 [K04430; EC 2.7.12.2]
  MAP2K7 (129198474): mitogen-activated protein kinase kinase 7 [K04431; EC 2.7.12.2]
  MAP2K3 (129213345): mitogen-activated protein kinase kinase 3 [K04432; EC 2.7.12.2]
  MAP2K6 (129214693): mitogen-activated protein kinase kinase 6 [K04433; EC 2.7.12.2]
  FLNA (129198936): filamin-A [K04437]
  MAPK10 (129205724): mitogen-activated protein kinase 8/9/10 (c-Jun N-terminal kinase) [K04440; EC 2.7.11.24]
  MAPK8 (129208758): mitogen-activated protein kinase 8/9/10 (c-Jun N-terminal kinase) [K04440; EC 2.7.11.24]
  MAPK9 (129212653): mitogen-activated protein kinase 8/9/10 (c-Jun N-terminal kinase) [K04440; EC 2.7.11.24]
  JUN (129209720): transcription factor AP-1 [K04448]
  AKT2 (129198646): RAC serine/threonine-protein kinase [K04456; EC 2.7.11.1]
  AKT3 (129204010): RAC serine/threonine-protein kinase [K04456; EC 2.7.11.1]
  AKT1 (129206591): RAC serine/threonine-protein kinase [K04456; EC 2.7.11.1]
  CHUK (129208831): inhibitor of nuclear factor kappa-B kinase subunit alpha [K04467; EC 2.7.11.10]
  TCF7L2 (129208724): transcription factor 7-like 2 [K04491]
  LEF1 (129206036): lymphoid enhancer-binding factor 1 [K04492]
  RHOA (129211208): Ras homolog gene family, member A [K04513]
  DCTN1 (129206164): dynactin 1 [K04648]
  TNFSF10 (129209806): tumor necrosis factor ligand superfamily member 10 [K04721]
  MYD88 (129202959): myeloid differentiation primary response protein MyD88 [K04729]
  IRAK4 (129208976): interleukin-1 receptor-associated kinase 4 [K04733; EC 2.7.11.1]
  NFKBIA (129207400): NF-kappa-B inhibitor alpha [K04734]
  RELA (129198750): transcription factor p65 [K04735]
  TIRAP (129196121): toll-interleukin 1 receptor (TIR) domain-containing adaptor protein [K05403]
  IL6 (129203214): interleukin 6 [K05405]
  IL18 (129196148): interleukin 18 [K05482]
  129210631: actin beta/gamma 1 [K05692]
  ACTB (129213253): actin beta/gamma 1 [K05692]
  ACTG1 (129214840): actin beta/gamma 1 [K05692]
  PAK3 (129211751): p21-activated kinase 3 [K05733; EC 2.7.11.1]
  CYFIP2 (129212680): cytoplasmic FMR1 interacting protein [K05749]
  CYFIP1 (129212754): cytoplasmic FMR1 interacting protein [K05749]
  NCKAP1L (129198153): NCK-associated protein 1 [K05750]
  NCKAP1 (129207892): NCK-associated protein 1 [K05750]
  BRK1 (129211280): chromosome 3 open reading frame 10 [K05752]
  ARPC5 (129209601): actin related protein 2/3 complex, subunit 5 [K05754]
  ARPC4 (129211259): actin related protein 2/3 complex, subunit 4 [K05755]
  ARPC1A (129213128): actin related protein 2/3 complex, subunit 1A/1B [K05757]
  129213129: actin related protein 2/3 complex, subunit 1A/1B [K05757]
  ARPC2 (129207763): actin related protein 2/3 complex, subunit 2 [K05758]
  PFN3 (129204836): profilin [K05759]
  PFN2 (129210049): profilin [K05759]
  129211982: WAS protein family, member 3 [K06083]
  WASF3 (129215075): WAS protein family, member 3 [K06083]
  EXOC4 (129211041): exocyst complex component 4 [K06111]
  EXOC7 (129214539): exocyst complex component 7 [K07195]
  IKBKB (129196665): inhibitor of nuclear factor kappa-B kinase subunit beta [K07209; EC 2.7.11.10]
  TUBB (129198327): tubulin beta [K07375]
  TUBB6 (129202091): tubulin beta [K07375]
  129202553: tubulin beta [K07375]
  129202554: tubulin beta [K07375]
  TUBB3 (129212421): tubulin beta [K07375]
  TUBB1 (129214049): tubulin beta [K07375]
  TUBB4B (129215583): tubulin beta [K07375]
  RALA (129202623): Ras-related protein Ral-A [K07834]
  RHOB (129205091): Ras homolog gene family, member B [K07856]
  129211618: Ras homolog gene family, member G [K07863]
  RHOJ (129206935): Ras homolog gene family, member J [K07864]
  RHOH (129205817): Ras homolog gene family, member H [K07873]
  RAB5A (129202139): Ras-related protein Rab-5A [K07887]
  RAB5B (129198114): Ras-related protein Rab-5B [K07888]
  RAB5C (129195421): Ras-related protein Rab-5C [K07889]
  RAB7A (129211396): Ras-related protein Rab-7A [K07897; EC 3.6.5.2]
  RAB9A (129209802): Ras-related protein Rab-9A [K07899]
  RAB9B (129211974): Ras-related protein Rab-9B [K07900]
  ARF1 (129202358): ADP-ribosylation factor 1/2 [K07937]
  ARF6 (129206508): ADP-ribosylation factor 6 [K07941]
  ARL8A (129196448): ADP-ribosylation factor-like protein 8 [K07955]
  129201405: ADP-ribosylation factor-like protein 8 [K07955]
  ARL8B (129211161): ADP-ribosylation factor-like protein 8 [K07955]
  NOD1 (129202286): nucleotide-binding oligomerization domain-containing protein 1 [K08727]
  129203180: cytochrome c [K08738]
  RIPK2 (129203763): receptor-interacting serine/threonine-protein kinase 2 [K08846; EC 2.7.11.1]
  MLKL (129212411): mixed lineage kinase domain-like [K08849; EC 2.7.11.1]
  HSP90B1 (129212035): heat shock protein 90kDa beta [K09487]
  129205841: toll-like receptor 2 type-1 [K10159]
  MYL2 (129213785): myosin regulatory light chain 2 [K10351]
  MYO6 (129204749): myosin VI [K10358]
  KIF5B (129202460): kinesin family member 5 (plus-end-directed kinesin ATPase) [K10396; EC 5.6.1.3]
  KIF5C (129208179): kinesin family member 5 (plus-end-directed kinesin ATPase) [K10396; EC 5.6.1.3]
  KLC4 (129204398): kinesin light chain [K10407]
  KLC1 (129207063): kinesin light chain [K10407]
  DYNC1H1 (129206560): dynein cytoplasmic 1 heavy chain [K10413]
  DYNC2H1 (129215640): dynein cytoplasmic 2 heavy chain [K10414]
  DYNC1I1 (129202552): dynein cytoplasmic 1 intermediate chain [K10415]
  DYNC1I2 (129207817): dynein cytoplasmic 1 intermediate chain [K10415]
  DYNC2LI1 (129204216): dynein cytoplasmic 2 light intermediate chain [K10417]
  129213949: dynein light chain 1, cytoplasmic-like [K10418]
  DYNLL2 (129214966): dynein light chain 2, cytoplasmic isoform X1 [K10418]
  DYNLRB2 (129212436): dynein light chain roadblock-type [K10419]
  DYNLRB1 (129214020): dynein light chain roadblock-type [K10419]
  DYNLT3 (129199079): dynein light chain Tctex-type 1/3 [K10420]
  DYNLT1 (129205254): dynein light chain Tctex-type 1/3 [K10420]
  DCTN2 (129197966): dynactin 2 [K10424]
  DCTN3 (129199841): dynactin 3 [K10425]
  DCTN4 (129212629): dynactin 4 [K10426]
  DCTN5 (129213357): dynactin 5 [K10427]
  DCTN6 (129206016): dynactin 6 [K10428]
  ELMO1 (129203150): engulfment and cell motility protein 1 [K12366]
  MYL9 (129214365): myosin regulatory light chain 9 [K12755]
  MYL10 (129215193): myosin regulatory light chain 10 [K12756]
  129202924: myosin regulatory light chain 12 [K12757]
  MYL12B (129203236): myosin regulatory light chain 12 [K12757]
  TAB3 (129199247): TAK1-binding protein 3 [K12793]
  RILP (129215054): Rab-interacting lysosomal protein [K13883]
  BAK1 (129196349): Bcl-2 homologous antagonist/killer [K14021]
  PLEKHM2 (129215901): pleckstrin homology domain-containing family M member 2 [K15348]
  BIRC2 (129200368): baculoviral IAP repeat-containing protein 2/3 [K16060]
  ACTR1A (129208640): centractin [K16575]
  ACTR10 (129206821): actin-related protein 10 [K16576]
  ANXA2 (129210958): annexin A2 [K17092]
  ACTR2 (129205216): actin-related protein 2 [K17260]
  ROCK2 (129204879): Rho-associated protein kinase 2 [K17388; EC 2.7.11.39]
  EXOC2 (129202629): exocyst complex component 2 [K17637]
  SNX18 (129199746): sorting nexin-9/18/33 [K17923]
  SNX9 (129203997): sorting nexin-9/18/33 [K17923]
  SNX33 (129210968): sorting nexin-9/18/33 [K17923]
  CSE1L (129214145): exportin-2 (importin alpha re-exporter) [K18423]
  CYTH4 (129200071): cytohesin [K18441]
  CYTH2 (129200584): cytohesin [K18441]
  CYTH3 (129213254): cytohesin [K18441]
  CYTH1 (129214666): cytohesin [K18441]
  ACTR3B (129203808): actin-related protein 3 [K18584]
  ACTR3 (129208096): actin-related protein 3 [K18584]
  ELMO2 (129214165): engulfment and cell motility protein 2 [K18985]
  EXOC5 (129206682): exocyst complex component 5 [K19984]
  VPS11 (129196071): vacuolar protein sorting-associated protein 11 [K20179]
  VPS16 (129206167): vacuolar protein sorting-associated protein 16 [K20180]
  VPS18 (129206533): vacuolar protein sorting-associated protein 18 [K20181]
  VPS33A (129213822): vacuolar protein sorting-associated protein 33A [K20182]
  VPS39 (129206863): Vam6/Vps39-like protein vacuolar protein sorting-associated protein 39 [K20183]
  VPS41 (129202714): vacuolar protein sorting-associated protein 41 [K20184]
  GCC2 (129196451): GRIP and coiled-coil domain-containing protein 2 [K20282]
  PIK3CG (129201430): phosphatidylinositol-4,5-bisphosphate 3-kinase catalytic subunit gamma [K21289; EC 2.7.1.153]
  FYCO1 (129202227): FYVE and coiled-coil domain-containing protein 1 [K21954]
  PLEKHM1 (129195513): pleckstrin homology domain-containing family M member 1 [K23282]
  DNM2 (129198530): dynamin 2 [K23484; EC 3.6.5.5]
  KPNA3 (129206894): importin subunit alpha-4/3 [K23583]
  KPNA4 (129209963): importin subunit alpha-4/3 [K23583]
  WASL (129215206): neural Wiskott-Aldrich syndrome protein [K23612]
  ABI1 (129203168): abl interactor 1 [K23649]
  ACBD3 (129204155): Golgi resident protein GCP60 [K23935]
  KPNA1 (129203799): importin subunit alpha-5 [K23940]

This pathway is Salmonella infection - Grus americana (Whooping crane).
KEGG pathway game05132
Class: Human Diseases > Infectious disease: bacterial
